Organism: Brucella cytisi. Proteins placed by automatic annotation (unreviewed entries).

Member: 3-hydroxyacyl-CoA dehydrogenase (EC 1.1.1.35). Genes: BLA27_07660 (A0A1J6HNR2), BLA27_07715 (A0A1J6I834)
  a (3S)-3-hydroxyacyl-CoA + NAD(+) = a 3-oxoacyl-CoA + NADH + H(+) [RHEA:22432]

Pathway: fatty acid beta-oxidation (lipid metabolism) in Brucella cytisi.
